Pathway: Inositol phosphate metabolism - Hydrogenophilus thermoluteolus
KEGG pathway htl00562
Organism: Hydrogenophilus thermoluteolus (Prokaryotes > Bacteria > other Pseudomonadota > Hydrogenophilus)
Projected from a reference pathway through KEGG orthologs, so not all of it need apply to this organism.
Class: Metabolism > Carbohydrate metabolism

Reactions
* 1D-myo-Inositol 3-phosphate => myo-Inositol. 1D-myo-Inositol 3-phosphate + H2O <=> myo-Inositol + Orthophosphate (R01187, EC 3.1.3.25). Catalysed by myo-inositol-1(or 4)-monophosphatase: HPTL_1049.
* Inositol 1-phosphate => myo-Inositol. Inositol 1-phosphate + H2O <=> myo-Inositol + Orthophosphate (R01185, EC 3.1.3.25). Catalysed by myo-inositol-1(or 4)-monophosphatase: HPTL_1049.
* Glycerone phosphate => D-Glyceraldehyde 3-phosphate. D-Glyceraldehyde 3-phosphate <=> Glycerone phosphate (R01015, EC 5.3.1.1). Catalysed by triosephosphate isomerase (TIM): tpiA (HPTL_1183).
* myo-Inositol 4-phosphate => myo-Inositol. myo-Inositol 4-phosphate + H2O <=> myo-Inositol + Orthophosphate (R01186, EC 3.1.3.25). Catalysed by myo-inositol-1(or 4)-monophosphatase: HPTL_1049.
